Malonyl-CoA biosynthesis in Orrella marina

Class: Lipid metabolism. Proteins placed by automatic annotation (unreviewed entries).

Sub-pathway: malonyl-CoA from acetyl-CoA
Step 1 of 1: biotin carboxylase (EC 6.3.4.14). Genes: accC (DBV39_17080, A0A2R4XMY5)
  N(6)-biotinyl-L-lysyl-[protein] + hydrogencarbonate + ATP = N(6)-carboxybiotinyl-L-lysyl-[protein] + ADP + phosphate + H(+) [RHEA:13501]
Step 1 of 1: acetyl-CoA carboxytransferase (EC 2.1.3.15). Genes: accA (DBV39_07660, A0A2R4XIH5), accD (DBV39_08875, A0A2R4XJ19)
  N(6)-carboxybiotinyl-L-lysyl-[protein] + acetyl-CoA = N(6)-biotinyl-L-lysyl-[protein] + malonyl-CoA [RHEA:54728]
